Pathway: Starch and sucrose metabolism - Streptomyces rutgersensis
KEGG pathway srug00500
Organism: Streptomyces rutgersensis (Prokaryotes > Bacteria > Actinomycetota > Streptomyces)
Derived from the reference map by orthology, which does not show that the pathway is active here.
Class: Metabolism > Carbohydrate metabolism

[Trehalose biosynthesis, D-glucose-1P => trehalose (module M00565, partly present)]
Step 1: D-Glucose 1-phosphate => ADP-glucose. Reaction R00948. No gene is listed for this step.
Step 2: ADP-glucose => Amylose. Reaction R02421. No gene is listed for this step.
Step 3: Amylose <=> Starch (R02110, EC 2.4.1.18). Catalysed by 1,4-alpha-glucan branching enzyme: glgB (F0345_21135).
Step 4: Starch => Maltodextrin. Starch + n H2O <=> (n+1) Maltodextrin (R11261, EC 3.2.1.68). Catalysed by isoamylase: glgX (F0345_21190), glgX (F0345_24025).
Step 5: Maltodextrin <=> 1-alpha-D-[(1->4)-alpha-D-Glucosyl](n-1)-alpha-D-glucopyranoside (R01824, EC 5.4.99.15). Catalysed by (1->4)-alpha-D-glucan 1-alpha-D-glucosylmutase: treY (F0345_24020).
Step 6: 1-alpha-D-[(1->4)-alpha-D-Glucosyl](n-1)-alpha-D-glucopyranoside => alpha,alpha-Trehalose. 1-alpha-D-[(1->4)-alpha-D-Glucosyl](n-1)-alpha-D-glucopyranoside + H2O <=> alpha,alpha-Trehalose + Maltodextrin (R11256, EC 3.2.1.141). Catalysed by maltooligosyltrehalose trehalohydrolase: treZ (F0345_24005).

[Glycogen degradation, glycogen => glucose-6P (module M00855, partly present)]
Step 1: Starch => D-Glucose 1-phosphate. Starch + Orthophosphate <=> Amylose + D-Glucose 1-phosphate (R02111, EC 2.4.1.1). Catalysed by glycogen phosphorylase: glgP (F0345_21160); 4-alpha-glucanotransferase: malQ (F0345_08505).
Step 2: D-Glucose 1-phosphate <=> D-Glucose 6-phosphate (R08639, EC 5.4.2.2). Catalysed by phosphoglucomutase: F0345_02500.

[Further reactions]
* D-Glucose 1-phosphate => UDP-glucose. UTP + D-Glucose 1-phosphate <=> Diphosphate + UDP-glucose (R00289, EC 2.7.7.9). Catalysed by UTP--glucose-1-phosphate uridylyltransferase: galU (F0345_17560).
* D-Glucose => D-Glucose 6-phosphate. ATP + D-Glucose <=> ADP + D-Glucose 6-phosphate (R00299, EC 2.7.1.2). Catalysed by glucokinase: F0345_01795, F0345_06330, F0345_16325, F0345_24730, F0345_26720.
* alpha,alpha-Trehalose => D-Glucose + beta-D-Glucose 1-phosphate. alpha,alpha-Trehalose + Orthophosphate <=> D-Glucose + beta-D-Glucose 1-phosphate (R02727, EC 2.4.1.64). Catalysed by alpha,alpha-trehalose phosphorylase: F0345_10545.
* D-Glucose 6-phosphate <=> D-Fructose 6-phosphate (R00771, EC 5.3.1.9). Catalysed by glucose-6-phosphate isomerase: F0345_05490.
* UDP-glucose + D-Glucose 6-phosphate => alpha,alpha'-Trehalose 6-phosphate. UDP-glucose + alpha-D-Glucose 6-phosphate <=> UDP + alpha,alpha'-Trehalose 6-phosphate (R02737, EC 2.4.1.15). Catalysed by trehalose 6-phosphate synthase: F0345_16405.
* alpha,alpha'-Trehalose 6-phosphate => alpha,alpha-Trehalose. alpha,alpha'-Trehalose 6-phosphate + H2O <=> alpha,alpha-Trehalose + Orthophosphate (R02778, EC 3.1.3.12). Catalysed by trehalose 6-phosphate phosphatase: otsB (F0345_16400).
* alpha,alpha-Trehalose => alpha,alpha'-Trehalose 6-phosphate. alpha,alpha-Trehalose + Protein N(pi)-phospho-L-histidine <=> alpha,alpha'-Trehalose 6-phosphate + Protein histidine (R02780, EC 2.7.1.201). Catalysed by sugar PTS system EIIA component: F0345_03035.
* alpha-Maltose 1-phosphate => Amylose. alpha-Maltose 1-phosphate + Amylose(n) <=> Orthophosphate + Amylose(n+2) (R09994, EC 2.4.99.16). Catalysed by starch synthase (maltosyl-transferring): F0345_21150.
* Cellulose => Cellobiose. Cellulose + H2O <=> Cellulose + Cellobiose (R02886, EC 3.2.1.91). Catalysed by cellulose 1,4-beta-cellobiosidase: F0345_17120.
* Cellobiose => D-Glucose. Cellobiose + H2O <=> 2 D-Glucose (R00306, EC 3.2.1.21). Catalysed by beta-glucosidase: F0345_24880; beta-glucosidase: F0345_00940, F0345_02395, F0345_09055, F0345_18440.
* 6-Phospho-beta-D-glucosyl-(1,4)-D-glucose => D-Glucose 6-phosphate + D-Glucose. 6-Phospho-beta-D-glucosyl-(1,4)-D-glucose + H2O <=> D-Glucose + D-Glucose 6-phosphate (R00839, EC 3.2.1.86). Catalysed by 6-phospho-beta-glucosidase: F0345_07940, F0345_08540.
* Cellulose => Cellodextrin. Cellulose + H2O <=> Cellulose + Cellodextrin (R11307, EC 3.2.1.4). Catalysed by endoglucanase: F0345_19400, F0345_21035.
* Cellodextrin => Cellobiose + D-Glucose. Cellodextrin + (n-2) H2O <=> (n-2) D-Glucose + Cellobiose (R02887, EC 3.2.1.21). Catalysed by beta-glucosidase: F0345_24880; beta-glucosidase: F0345_00940, F0345_02395, F0345_09055, F0345_18440.
* Cellodextrin <=> Cellobiose (R11308, EC 3.2.1.4, 3.2.1.91). Catalysed by endoglucanase: F0345_19400, F0345_21035; cellulose 1,4-beta-cellobiosidase: F0345_17120.
* Starch <=> Dextrin + Maltose (R02112, EC 3.2.1.1). Catalysed by alpha-amylase: F0345_06825; maltose alpha-D-glucosyltransferase / alpha-amylase: treS (F0345_21145).
* Maltose => D-Glucose. Maltose + H2O <=> 2 D-Glucose (R00028, EC 3.2.1.20). Catalysed by alpha-glucosidase: F0345_06835.
* Maltose <=> alpha,alpha-Trehalose (R01557, EC 5.4.99.16). Catalysed by maltose alpha-D-glucosyltransferase / alpha-amylase: treS.
* Maltose => Maltose 6'-phosphate. Protein N(pi)-phospho-L-histidine + Maltose <=> Protein histidine + Maltose 6'-phosphate (R04111, EC 2.7.1.208). Catalysed by sugar PTS system EIIA component: F0345_03035.
* Maltose => D-Glucose + Amylose. Amylose + n D-Glucose <=> n Maltose (R05196, EC 2.4.1.25). Catalysed by 4-alpha-glucanotransferase: malQ.
* Maltose => alpha-Maltose 1-phosphate. ATP + Maltose <=> ADP + alpha-Maltose 1-phosphate (R09945, EC 2.7.1.175). Catalysed by maltokinase: F0345_21140.
* Maltodextrin => Maltose. Maltodextrin + H2O <=> Maltose (R11262, EC 3.2.1.1). Catalysed by alpha-amylase: F0345_06825; maltose alpha-D-glucosyltransferase / alpha-amylase: treS.
* Sucrose => D-Glucose + D-Fructose. Sucrose + H2O <=> D-Fructose + D-Glucose (R00801, EC 3.2.1.20). Catalysed by alpha-glucosidase: F0345_06835.
* D-Fructose => D-Fructose 6-phosphate. ATP + D-Fructose <=> ADP + D-Fructose 6-phosphate (R00760, EC 2.7.1.4). Catalysed by fructokinase: F0345_01015, F0345_24535.
* Sucrose => Sucrose 6-phosphate. Sucrose + Protein N(pi)-phospho-L-histidine <=> Sucrose 6-phosphate + Protein histidine (R00811, EC 2.7.1.211). Catalysed by sucrose PTS system EIIBCA or EIIBC component: F0345_16455.
* beta-D-Glucoside => D-Glucose. beta-D-Glucoside + H2O <=> D-Glucose + ROH (R03527, EC 3.2.1.21). Catalysed by beta-glucosidase: F0345_24880; beta-glucosidase: F0345_00940, F0345_02395, F0345_09055, F0345_18440.
